Organism: Digitaria exilis
Source: MapMan bin assignment (PLAZA 5.0)

Genes assigned to this bin (6):
Dexi2A01G0016900, Dexi2B01G0015870, Dexi7A01G0009020, Dexi7A01G0009030, Dexi7B01G0009920, Dexi7B01G0009930

MapMan bin: Solute transport > carrier-mediated transport > VIT family > metal cation transporter (VIT)
Identifier: 24.2.12.1
Parent bin: Solute transport > carrier-mediated transport > VIT family
